L-tryptophan degradation via kynurenine pathway in Aureobasidium namibiae CBS 147.97

Class: Amino-acid degradation. Proteins placed by automatic annotation (unreviewed entries).

Sub-pathway: L-kynurenine from L-tryptophan
Step 2 of 2: arylformamidase (EC 3.5.1.9). Genes: M436DRAFT_48993 (A0A074WGJ7)
  N-formyl-L-kynurenine + H2O = L-kynurenine + formate + H(+) [RHEA:13009]
